Lipid metabolism
Marchantia polymorpha, MapMan bin assignment (PLAZA 5.0)

Identifier: 5
Child terms with annotated genes: Lipid metabolism > fatty acid biosynthesis (72); Lipid metabolism > glycerolipid biosynthesis (57); Lipid metabolism > galactolipid and sulfolipid biosynthesis (8); Lipid metabolism > sphingolipid biosynthesis (23); Lipid metabolism > phytosterol biosynthesis (25); Lipid metabolism > lipid A biosynthesis (7); Lipid metabolism > lipid degradation (77); Lipid metabolism > lipid trafficking (21); Lipid metabolism > lipid droplet-associated activities (10)

Lipid metabolism > fatty acid biosynthesis (72):
- Mapoly0168s0018
- Mapoly0153s0010
- Mapoly0191s0005
- Mapoly0023s0056
- Mapoly0169s0005
- Mapoly0005s0001
- Mapoly0112s0027
- Mapoly0014s0112
- Mapoly0040s0101
- Mapoly0090s0007
- Mapoly0025s0130
- Mapoly0071s0012
- Mapoly0009s0168
- Mapoly0075s0021
- Mapoly0024s0068
- Mapoly0169s0028
- Mapoly0246s0004
- Mapoly0009s0078
- Mapoly0121s0029
- Mapoly0023s0057
- Mapoly0041s0151
- Mapoly0065s0034
- Mapoly0041s0059
- Mapoly0020s0090
- Mapoly0002s0049
- Mapoly0013s0176
- Mapoly0049s0025
- Mapoly0034s0103
- Mapoly0036s0029
- Mapoly0024s0114
- Mapoly0040s0081
- Mapoly0035s0037
- Mapoly0005s0206
- Mapoly0003s0295
- Mapoly0070s0058
- Mapoly0083s0025
- Mapoly0003s0094
- Mapoly0008s0014
- Mapoly0006s0252
- Mapoly0051s0068
- Mapoly0022s0108
- Mapoly0039s0116
- Mapoly0052s0126
- Mapoly0002s0312
- Mapoly0083s0041
- Mapoly0058s0103
- Mapoly0034s0071
- Mapoly0055s0027
- Mapoly0082s0078
- Mapoly0013s0067
- Mapoly0024s0126
- Mapoly0037s0052
- Mapoly0022s0038
- Mapoly0153s0009
- Mapoly0030s0067
- Mapoly0037s0130
- Mapoly0177s0017
- Mapoly0050s0104
- Mapoly0058s0050
- Mapoly0020s0161
- Mapoly0039s0027
- Mapoly0060s0013
- Mapoly0055s0025
- Mapoly0001s0158
- Mapoly0008s0204
- Mapoly0206s0010
- Mapoly0086s0045
- Mapoly0086s0041
- Mapoly0148s0041
- Mapoly0004s0024
- Mapoly0035s0020
- Mapoly0046s0082

Lipid metabolism > glycerolipid biosynthesis (57):
- Mapoly0176s0014
- Mapoly0173s0008
- Mapoly0076s0022
- Mapoly0108s0048
- Mapoly0027s0024
- Mapoly0216s0003
- Mapoly0114s0019
- Mapoly0022s0149
- Mapoly0037s0009
- Mapoly0050s0111
- Mapoly0064s0044
- Mapoly0144s0014
- Mapoly0004s0125
- Mapoly0046s0032
- Mapoly0074s0011
- Mapoly0033s0126
- Mapoly0045s0098
- Mapoly0006s0012
- Mapoly0167s0008
- Mapoly0005s0142
- Mapoly0057s0031
- Mapoly0156s0003
- Mapoly0001s0396
- Mapoly0154s0043
- Mapoly0002s0026
- Mapoly0034s0093
- Mapoly0095s0041
- Mapoly0005s0123
- Mapoly0067s0048
- Mapoly0026s0082
- Mapoly0168s0025
- Mapoly0041s0077
- Mapoly0037s0028
- Mapoly0019s0013
- Mapoly0113s0056
- Mapoly0015s0031
- Mapoly0008s0040
- Mapoly0072s0085
- Mapoly0135s0021
- Mapoly0144s0019
- Mapoly0035s0141
- Mapoly0008s0230
- Mapoly0008s0119
- Mapoly0076s0092
- Mapoly0061s0125
- Mapoly0057s0110
- Mapoly0097s0059
- Mapoly0022s0098
- Mapoly0011s0147
- Mapoly0044s0096
- Mapoly0129s0020
- Mapoly0012s0208
- Mapoly0024s0110
- Mapoly0060s0060
- Mapoly0012s0121
- Mapoly0023s0088
- Mapoly0056s0139

Lipid metabolism > galactolipid and sulfolipid biosynthesis (8):
- Mapoly0007s0127
- Mapoly0010s0049
- Mapoly0023s0061
- Mapoly0082s0065
- Mapoly0089s0039
- Mapoly0092s0015
- Mapoly0094s0053
- Mapoly0129s0040

Lipid metabolism > sphingolipid biosynthesis (23):
Mapoly0001s0204 Mapoly0028s0041 Mapoly0068s0037 Mapoly0083s0054 Mapoly0056s0104 Mapoly0154s0016 Mapoly0025s0004 Mapoly0082s0037 Mapoly0001s0350 Mapoly0012s0022 Mapoly0023s0042 Mapoly0002s0185 Mapoly0086s0063 Mapoly0006s0093 Mapoly0119s0040 Mapoly0184s0017 Mapoly0005s0172 Mapoly0032s0128 Mapoly0079s0003 Mapoly0070s0052 Mapoly0009s0041 Mapoly0006s0046 Mapoly0075s0026

Lipid metabolism > phytosterol biosynthesis (25):
- Mapoly0019s0092
- Mapoly0061s0089
- Mapoly0024s0127
- Mapoly0014s0041
- Mapoly0153s0024
- Mapoly0015s0079
- Mapoly0072s0066
- Mapoly0072s0049
- Mapoly0005s0236
- Mapoly0087s0033
- Mapoly0103s0038
- Mapoly0019s0004
- Mapoly0135s0032
- Mapoly0003s0192
- Mapoly0023s0070
- Mapoly0066s0107
- Mapoly0022s0086
- Mapoly0073s0047
- Mapoly0052s0056
- Mapoly0026s0030
- Mapoly0041s0083
- Mapoly0190s0010
- Mapoly0284s0002
- Mapoly0045s0151
- Mapoly0001s0030

Lipid metabolism > lipid A biosynthesis (7):
- Mapoly0002s0209
- Mapoly0002s0307
- Mapoly0007s0032
- Mapoly0012s0127
- Mapoly0013s0096
- Mapoly0014s0071
- Mapoly0062s0088

Lipid metabolism > lipid degradation (77):
- Mapoly0127s0020
- Mapoly0037s0125
- Mapoly0037s0018
- Mapoly0083s0027
- Mapoly0064s0066
- Mapoly0086s0084
- Mapoly0013s0086
- Mapoly0009s0202
- Mapoly0026s0076
- Mapoly0030s0007
- Mapoly0101s0012
- Mapoly0043s0139
- Mapoly0282s0002
- Mapoly0056s0143
- Mapoly0031s0055
- Mapoly0011s0038
- Mapoly0091s0007
- Mapoly0027s0009
- Mapoly0111s0015
- Mapoly0047s0068
- Mapoly0089s0042
- Mapoly0135s0031
- Mapoly0106s0025
- Mapoly0111s0039
- Mapoly0010s0100
- Mapoly0073s0018
- Mapoly0154s0043
- Mapoly0096s0015
- Mapoly0023s0108
- Mapoly0047s0013
- Mapoly0008s0092
- Mapoly0084s0008
- Mapoly0032s0103
- Mapoly0086s0072
- Mapoly0065s0040
- Mapoly0151s0040
- Mapoly0001s0253
- Mapoly0124s0052
- Mapoly0134s0021
- Mapoly0021s0118
- Mapoly0081s0016
- Mapoly0045s0156
- Mapoly0106s0022
- Mapoly0006s0102
- Mapoly0091s0026
- Mapoly0104s0006
- Mapoly0123s0003
- Mapoly0040s0050
- Mapoly0025s0008
- Mapoly0177s0006
- Mapoly0139s0005
- Mapoly0078s0018
- Mapoly0055s0037
- Mapoly0015s0129
- Mapoly0191s0003
- Mapoly0011s0092
- Mapoly0058s0039
- Mapoly1895s0001
- Mapoly0050s0123
- Mapoly0154s0035
- Mapoly1733s0001
- Mapoly0014s0189
- Mapoly0011s0072
- Mapoly0120s0007
- Mapoly0033s0075
- Mapoly0004s0005
- Mapoly0073s0025
- Mapoly0057s0046
- Mapoly0117s0034
- Mapoly0115s0061
- Mapoly0007s0119
- Mapoly0048s0081
- Mapoly0044s0112
- Mapoly0050s0118
- Mapoly0042s0074
- Mapoly0154s0034
- Mapoly0160s0032

Lipid metabolism > lipid trafficking (21):
- Mapoly0002s0259
- Mapoly0005s0144
- Mapoly0006s0095
- Mapoly0009s0074
- Mapoly0020s0104
- Mapoly0020s0113
- Mapoly0020s0142
- Mapoly0026s0031
- Mapoly0038s0049
- Mapoly0041s0072
- Mapoly0043s0001
- Mapoly0053s0006
- Mapoly0061s0016
- Mapoly0061s0117
- Mapoly0086s0023
- Mapoly0096s0009
- Mapoly0144s0028
- Mapoly0149s0025
- Mapoly0152s0029
- Mapoly0165s0010
- Mapoly0204s0010

Lipid metabolism > lipid droplet-associated activities (10):
Mapoly0008s0002 Mapoly0026s0139 Mapoly0027s0099 Mapoly0035s0070 Mapoly0048s0029 Mapoly0054s0059 Mapoly0055s0042 Mapoly0091s0035 Mapoly0109s0031 Mapoly0115s0029
